(S)-allantoin degradation in Streptomyces kasugaensis

Class: Nitrogen metabolism. Proteins placed by automatic annotation (unreviewed entries).

Sub-pathway: (S)-ureidoglycolate from allantoate (aminidohydrolase route)
Step 1 of 1: allantoicase (EC 3.5.3.4). Genes: alc (EYS09_07285, A0A4Q9HYH4)
  allantoate + H2O = (S)-ureidoglycolate + urea [RHEA:11016]
